Isomerases: racemases and epimerases (EC 5.1) in the metabolic network bigg_e_coli_core of Escherichia coli (strain K12)

- Ribulose 5-phosphate 3-epimerase (RPE): D-ribulose 5-phosphate <=> D-xylulose 5-phosphate [cytoplasm]. Genes: rpe or sgcE. EC 5.1.3.1
